Organism: Corynebacterium oculi. Proteins placed by automatic annotation (unreviewed entries).

Sub-pathway: L-leucine from 3-methyl-2-oxobutanoate
Step 1 of 4: 2-isopropylmalate synthase (EC 2.3.3.13). Genes: leuA (Cocul_01327, A0A0Q0YDW9)
  3-methyl-2-oxobutanoate + acetyl-CoA + H2O = (2S)-2-isopropylmalate + CoA + H(+) [RHEA:21524]
Step 2 of 4: 3-isopropylmalate dehydratase (EC 4.2.1.33). Genes: leuD (Cocul_01934, A0A0N8VZG8), leuC (Cocul_01933, A0A0Q0YMZ1)
  (2R,3S)-3-isopropylmalate = (2S)-2-isopropylmalate [RHEA:32287]
Step 3 of 4: 3-isopropylmalate dehydrogenase (EC 1.1.1.85). Genes: leuB (Cocul_01918, A0A0Q0Z3G1)
  (2R,3S)-3-isopropylmalate + NAD(+) = 4-methyl-2-oxopentanoate + CO2 + NADH [RHEA:32271]
Step 4 of 4: branched-chain-amino-acid transaminase (EC 2.6.1.42). Genes: ilvE (Cocul_00322, A0A0Q0UBD5)
  L-leucine + 2-oxoglutarate = 4-methyl-2-oxopentanoate + L-glutamate [RHEA:18321]
  L-valine + 2-oxoglutarate = 3-methyl-2-oxobutanoate + L-glutamate [RHEA:24813]
  L-isoleucine + 2-oxoglutarate = (S)-3-methyl-2-oxopentanoate + L-glutamate [RHEA:24801]

Pathway: L-leucine biosynthesis (amino-acid biosynthesis) in Corynebacterium oculi.
